EMBL GEMs Aquaspirillum serpens DSM 68: Fatty Acid Degradation
Organism: Aquaspirillum serpens DSM 68
3 reactions and 3 genes.
The model file names no subsystems; reactions are grouped by the subsystem or pathway that their identifiers have in BiGG, VMH, KEGG or MetaCyc, so a group may be only a fragment of its pathway.

1. Acyl-CoA dehydrogenase (butanoyl-CoA) (ACOAD1), EC 1.3.99.2
   Crotonoyl-CoA + H+ + Nicotinamide adenine dinucleotide - reduced => Butanoyl-CoA + Nicotinamide adenine dinucleotide  (cytosol)
   Genes: WP_022652493.1

2. Acyl-CoA dehydrogenase (hexanoyl-CoA) (ACOAD2), EC 1.3.1.44
   H+ + Trans-Hex-2-enoyl-CoA + Nicotinamide adenine dinucleotide - reduced => Hexanoyl-CoA (n-C6:0CoA) + Nicotinamide adenine dinucleotide  (cytosol)
   Genes: WP_022652493.1

3. Fatty acid  CoA ligase  tetradecanoate (FACOAL140)
   ATP + Coenzyme A + Tetradecanoate (n-C14:0) => AMP + Diphosphate + Tetradecanoyl-CoA (n-C14:0CoA)  (cytosol)
   Genes: WP_022652550.1 or WP_022652553.1